Pimeloyl-CoA biosynthesis in Anaerovibrio slackiae

Class: Metabolic intermediate metabolism. Proteins placed by automatic annotation (unreviewed entries).

Sub-pathway: pimeloyl-CoA from pimelate
Step 1 of 1: 6-carboxyhexanoate--CoA ligase (EC 6.2.1.14); 8-amino-7-oxononanoate synthase (EC 2.3.1.47). Genes: bioF (FYJ84_05840, A0A6I2UG42)
  heptanedioate + ATP + CoA = 6-carboxyhexanoyl-CoA + AMP + diphosphate [RHEA:14781]
  6-carboxyhexanoyl-[ACP] + L-alanine + H(+) = (8S)-8-amino-7-oxononanoate + holo-[ACP] + CO2 [RHEA:42288]
